Nop58
Organism: Rattus norvegicus (translated from human by orthology)
Evidence: text mining, prediction, high-throughput screens or automatic expansion of pathway diagrams; not curated as such by hand
Identifier: Q9QZ86
Protein name: Nucleolar protein 58

Text-mined or predicted regulation:
1. A6HC66 regulates transcription of Nop58 [ARACNe-GTEx, HTRIdb, PAZAR, DoRothEA confidence D; PMID 19828020]
2. E2f4 regulates transcription of Nop58 [HTRIdb, PAZAR, DoRothEA confidence D; PMID 17531812]
3. Transcription factors without a cited paper, each regulates transcription of Nop58: A0A8I5ZMQ8, Ets1, Fos, Foxa1, Gata2, Gata3, Mitf [PAZAR, DoRothEA confidence D]; A0A8I5ZPH2, A6KIC0, Atf2, Hes1, Nfatc1, Tgif2, Zfp318 [ReMap, DoRothEA confidence D]; Hsf1, Myc [ENCODE-proximal]